# Streptococcus pyogenes str. Manfredo

Carbohydrate-active enzymes of this genome, by CAZy family (locus or protein name [GenBank protein]).
Taxonomy ID: 160491
Lineage: cellular organisms; Bacteria; Bacillati; Bacillota; Bacilli; Lactobacillales; Streptococcaceae; Streptococcus; Streptococcus pyogenes; Streptococcus pyogenes serotype M5
Glycoside Hydrolases (GH) in 24 proteins; GlycosylTransferases (GT) in 15 proteins; Polysaccharide Lyases (PL) in 5 proteins; Carbohydrate Esterases (CE) in 2 proteins; Carbohydrate-Binding Modules (CBM) in 2 proteins

GH1
  SpyM50542 [CAM29880.1]
  SpyM50780 [CAM30108.1]
  SpyM51384 [CAM30712.1]
  SpyM51607 [CAM30928.1]
GH2
  SpyM50551 [CAM29889.1]
GH13
  SpyM51652 [CAM30973.1]
  SpyM51742 [CAM31064.1]
GH18
  SpyM50309 [CAM29651.1]
GH23
  SpyM50921 [CAM30248.1]
GH25
  SpyM51025 [CAM30350.1]
  SpyM51363 [CAM30691.1]
GH32
  SpyM50307 [CAM29649.1]
GH38
  SpyM50538 [CAM29876.1]
GH73
  SpyM50344 [CAM29686.1]
  SpyM50530 [CAM29868.1]
  SpyM51144 [CAM30469.1]
  SpyM51145 [CAM30470.1]
  SpyM51265 [CAM30590.1]
GH77
  SpyM50804 [CAM30132.1]
GH84
  SpyM50541 [CAM29879.1]
GH88
  SpyM51341 [CAM30669.1]
GH125
  SpyM50539 [CAM29877.1]
GH170
  SpyM50781 [CAM30109.1]
GT2
  SpyM51196 [CAM30522.1]
  SpyM51199 [CAM30525.1]
  SpyM51202 [CAM30528.1]
  SpyM51450 [CAM30771.1]
  SpyM51824 [CAM31149.1]
GT4
  SpyM51203 [CAM30529.1]
  SpyM51444 [CAM30765.1]
  SpyM51445 [CAM30766.1]
GT28
  SpyM50600 [CAM29935.1]
GT35
  SpyM50805 [CAM30133.1]
GT51
  SpyM50080 [CAM29422.1]
  SpyM50436 [CAM29778.1]
  SpyM51715 [CAM31035.1]
GT81
  SpyM51417 [CAM30738.1]
GT119
  SpyM51357 (FtsW) [CAM30685.1]
PL12
  SpyM51345 [CAM30673.1]
PL16
  SpyM50524 [CAM29863.1]
  SpyM50680 [CAM30013.1]
  SpyM51031 [CAM30356.1]
  SpyM51271 [CAM30596.1]
CE4
  SpyM50742 [CAM30072.1]
CE9
  SpyM50402 [CAM29745.1]
CBM41+CBM41+CBM48+GH13
  SpyM51651 [CAM30972.1]